superpathway of guanine and guanosine salvage

Organism: Escherichia coli Nissle 1917
Source: ECOL316435-WGSCyc 22.0 (computationally predicted pathway/genome database)

Steps:
[guanine and guanosine salvage III]
1. guanosine + ATP => H+ + GMP + ADP (EC 2.7.1.73; GUANOSINEKIN-RXN)
   enzyme: Inosine-guanosine kinase, encoded by GNBM-1597
[guanine and guanosine salvage I]
2. guanosine + phosphate => guanine + α-D-ribose-1-phosphate (EC 2.4.2.15, 2.4.2.1; RXN0-5199)
   enzyme: Purine nucleoside phosphorylase, encoded by GNBM-3171
   enzyme: Xanthosine phosphorylase, encoded by GNBM-394
3. guanine + 5-phospho-α-D-ribose 1-diphosphate => GMP + diphosphate (EC 2.4.2.8; GUANPRIBOSYLTRAN-RXN)
   enzyme: Hypoxanthine-guanine phosphoribosyltransferase, encoded by GNBM-3733

Genes (4): GNBM-1597, GNBM-3171, GNBM-394, GNBM-3733

Identifier: PWY-6579
Pathway class: Guanine and Guanosine Salvage
Sub-pathways: guanine and guanosine salvage III; guanine and guanosine salvage I
Linked pathways: guanosine -> purine ribonucleosides degradation; GMP -> superpathway of guanosine nucleotides de novo biosynthesis II
Evidence: computational
